Organism: Mucor circinelloides 1006PhL. Proteins placed by automatic annotation (unreviewed entries).

Sub-pathway: D-glucuronate from myo-inositol
Step 1 of 1: inositol oxygenase (EC 1.13.99.1). Genes: HMPREF1544_07362 (S2JT06)
  myo-inositol + O2 = D-glucuronate + H2O + H(+) [RHEA:23696]

Pathway: myo-inositol degradation into D-glucuronate (polyol metabolism) in Mucor circinelloides 1006PhL.
